One subsystem of Path2Models BMID000000140487, a genome-scale metabolic model of Chlamydomonas reinhardtii: 19 reactions and 25 genes.
The model assigns no subsystems; reactions are grouped by the KEGG pathway of their KEGG reaction, so a group may be only a fragment of its pathway. Arrows are two-way because the pipeline did not curate directions.

- D-fructofuranose 1,6-bisphosphate(4-) ⇌ D-glyceraldehyde 3-phosphate + glycerone phosphate in the intracellular. D-fructose-1,6-bisphosphate D-glyceraldehyde-3-phosphate-lyase (glycerone-phosphate-forming) (EC 4.1.2.13), encoded by CHLRE_01g006950v5 [CHLREDRAFT_152892] or CHLRE_02g115650v5 [CHLREDRAFT_196304] or CHLRE_05g234550v5 [CHLREDRAFT_24459] or CHLRE_02g093450v5 [CHLREDRAFT_29185].
- H2O + NADP(+) + D-glyceraldehyde 3-phosphate ⇌ 2 H(+) + 3-phospho-D-glycerate + NADPH in the intracellular. D-glyceraldehyde 3-phosphate:NADP+ oxidoreductase (EC 1.2.1.9), encoded by CHLRE_12g556600v5 [CHLREDRAFT_102889].
- sedoheptulose 7-phosphate(2-) + D-glyceraldehyde 3-phosphate ⇌ D-xylulose 5-phosphate(2-) + D-ribose 5-phosphate in the intracellular. Sedoheptulose-7-phosphate:D-glyceraldehyde-3-phosphate glycolaldehyde transferase (EC 2.2.1.1), encoded by CHLRE_02g080200v5 [CHLREDRAFT_141319].
- H(+) + AMP + 5-phosphoribosyl diphosphate ⇌ ATP + D-ribose 5-phosphate in the intracellular. ATP:D-ribose-5-phosphate diphosphotransferase (EC 2.7.6.1), encoded by CHLRE_08g378850v5 [CHLREDRAFT_137493].
- H(+) + ADP + D-ribose 5-phosphate ⇌ ATP + beta-D-ribose in the intracellular. ATP:D-ribose 5-phosphotransferase (EC 2.7.1.15), encoded by CHLRE_10g424500v5 [CHLREDRAFT_111372].
- D-ribulose 5-phosphate(2-) ⇌ D-ribose 5-phosphate in the intracellular. D-ribose-5-phosphate aldose-ketose-isomerase (EC 5.3.1.20, 5.3.1.6), encoded by CHLRE_07g314600v5 [CHLREDRAFT_205912] or CHLRE_03g187450v5 [CHLREDRAFT_55838].
- alpha-D-ribose 1-phosphate(2-) ⇌ D-ribose 5-phosphate in the intracellular. D-Ribose 1,5-phosphomutase (EC 5.4.2.2, 5.4.2.7), encoded by CHLRE_01g012600v5 [CHLREDRAFT_146213] or CHLRE_06g278210v5 [CHLREDRAFT_81483].
- D-xylulose 5-phosphate(2-) ⇌ D-ribulose 5-phosphate(2-) in the intracellular. D-Ribulose-5-phosphate 3-epimerase (EC 5.1.3.1), encoded by CHLRE_12g511900v5 [CHLREDRAFT_135614] or CHLRE_02g116450v5 [CHLREDRAFT_6964].
- CO(2) + D-ribulose 5-phosphate(2-) + NADPH ⇌ 6-phosphonatooxy-D-gluconate + NADP(+) in the intracellular. 6-phospho-D-gluconate:NADP+ 2-oxidoreductase (decarboxylating) (EC 1.1.1.-, 1.1.1.44), encoded by CHLRE_12g526800v5 [CHLREDRAFT_192597].
- H2O + 6-O-phosphono-D-glucono-1,5-lactone ⇌ H(+) + 6-phosphonatooxy-D-gluconate in the intracellular. 6-Phospho-D-glucono-1,5-lactone lactonohydrolase (EC 3.1.1.31), encoded by CHLRE_01g034400v5 [CHLREDRAFT_101528].
- H(+) + 6-O-phosphono-D-glucono-1,5-lactone + NADPH ⇌ NADP(+) + beta-D-glucose 6-phosphate(2-) in the intracellular. D-glucose-6-phosphate:NADP+ 1-oxidoreductase (EC 1.1.1.49), encoded by CHLRE_17g725550v5 [CHLREDRAFT_119861] or CHLRE_08g378150v5 [CHLREDRAFT_173841].
- alpha-D-glucose 6-phosphate(2-) ⇌ beta-D-glucose 6-phosphate(2-) in the intracellular. alpha-D-Glucose 6-phosphate ketol-isomerase (EC 5.1.3.15, 5.3.1.9), encoded by CHLRE_03g175400v5 [CHLREDRAFT_135220] or CHLRE_07g347100v5 [CHLREDRAFT_183481] or CHLRE_16g677450v5 [CHLREDRAFT_80327].
- D-xylulose 5-phosphate(2-) + D-erythrose 4-phosphate(2-) ⇌ D-glyceraldehyde 3-phosphate + beta-D-fructofuranose 6-phosphate(2-) in the intracellular. D-Fructose 6-phosphate:D-glyceraldehyde-3-phosphate glycolaldehyde transferase (EC 2.2.1.1), encoded by CHLRE_02g080200v5 [CHLREDRAFT_141319].
- D-erythrose 4-phosphate(2-) + beta-D-fructofuranose 6-phosphate(2-) ⇌ sedoheptulose 7-phosphate(2-) + D-glyceraldehyde 3-phosphate in the intracellular. sedoheptulose-7-phosphate:D-glyceraldehyde-3-phosphate glyceronetransferase (EC 2.2.1.2), encoded by CHLRE_14g630847v5 [CHLREDRAFT_196431].
- H(+) + D-fructofuranose 1,6-bisphosphate(4-) + ADP ⇌ ATP + beta-D-fructofuranose 6-phosphate(2-) in the intracellular. ATP:D-fructose-6-phosphate 1-phosphotransferase (EC 2.7.1.11), encoded by CHLRE_12g553250v5 [CHLREDRAFT_196430] or CHLRE_06g262900v5 [CHLREDRAFT_196624] or CHLRE_12g510650v5 [CHLREDRAFT_24084].
- H2O + D-fructofuranose 1,6-bisphosphate(4-) ⇌ beta-D-fructofuranose 6-phosphate(2-) + phosphate in the intracellular. D-Fructose-1,6-bisphosphate 1-phosphohydrolase (EC 3.1.3.11), encoded by CHLRE_12g510650v5 [CHLREDRAFT_24084] or CHLRE_12g553250v5 [CHLREDRAFT_196430] or CHLRE_06g262900v5 [CHLREDRAFT_196624].
- beta-D-fructofuranose 6-phosphate(2-) ⇌ alpha-D-glucose 6-phosphate(2-) in the intracellular. alpha-D-Glucose 6-phosphate ketol-isomerase (EC 5.3.1.9), encoded by CHLRE_03g175400v5 [CHLREDRAFT_135220].
- H(+) + AMP + D-fructofuranose 1,6-bisphosphate(4-) ⇌ ADP + beta-D-fructofuranose 6-phosphate(2-) in the intracellular. ADP:D-fructose-6-phosphate 1-phosphotransferase (EC 2.7.1.146), encoded by CHLRE_12g553250v5 [CHLREDRAFT_196430] or CHLRE_06g262900v5 [CHLREDRAFT_196624] or CHLRE_12g510650v5 [CHLREDRAFT_24084].
- H(+) + 2-deoxy-D-ribofuranose 5-phosphate(2-) + ADP ⇌ ATP + Deoxyribose in the intracellular. R02750 (EC 2.7.1.15), encoded by CHLRE_10g424500v5 [CHLREDRAFT_111372].

Subsystem: Pentose phosphate pathway